Pentose phosphate pathway in Pandoraea pnomenusa 3kgm

Genome GCF_000590495.2 (Betaproteobacteria); 6 of 8 orthologous groups present.

- Zwf, Glucose-6-phosphate dehydrogenase (COG0364; EC 1.1.1.49): U875_RS17710 (WP_023597229.1, 497 aa)
  D-glucose 6-phosphate + NADP(+) = 6-phospho-D-glucono-1,5-lactone + NADPH + H(+)
- Pgl, 6-phosphogluconolactonase (COG0363; EC 3.1.1.31): U875_RS17705 (WP_031627378.1, 225 aa)
  6-phospho-D-glucono-1,5-lactone + H2O = 6-phospho-D-gluconate + H(+)
- Rpe, Ribulose-5-phosphate 3-epimerase (COG0036; EC 5.1.3.1): U875_RS01345 (WP_023594033.1, 226 aa)
  D-ribulose 5-phosphate = D-xylulose 5-phosphate
- RpiA, Ribose 5-phosphate isomerase A (COG0120; EC 5.3.1.6): U875_RS13240 (WP_023596352.1, 230 aa)
  aldehydo-D-ribose 5-phosphate = D-ribulose 5-phosphate
- TktA, Transketolase (COG0021; EC 2.2.1.1): U875_RS02250 (WP_023594190.1, 670 aa)
  D-sedoheptulose 7-phosphate + D-glyceraldehyde 3-phosphate = aldehydo-D-ribose 5-phosphate + D-xylulose 5-phosphate
- TalB, Transaldolase (COG0176; EC 2.2.1.2): U875_RS13245 (WP_023596353.1, 316 aa)
  D-sedoheptulose 7-phosphate + D-glyceraldehyde 3-phosphate = D-erythrose 4-phosphate + beta-D-fructose 6-phosphate
Not found in this genome: Gnd (COG0362), RpiB (COG0698)
